Nicotinate and nicotinamide metabolism - Mycoplasmopsis felis
KEGG pathway mfel00760
Organism: Mycoplasmopsis felis (Prokaryotes > Bacteria > Mycoplasmatota > Mycoplasmopsis)
Genes are placed on KEGG's reference pathway by orthology. The organism may not use every step.
Class: Metabolism > Metabolism of cofactors and vitamins

Reactions:
Nicotinate D-ribonucleotide <=> Deamino-NAD+. ATP + Nicotinate D-ribonucleotide <=> Diphosphate + Deamino-NAD+ (R03005, EC 2.7.7.18). Catalysed by nicotinate-nucleotide adenylyltransferase: JPM2_4460.
Deamino-NAD+ => NAD+. ATP + Deamino-NAD+ + Ammonia <=> AMP + Diphosphate + NAD+ (R00189, EC 6.3.1.5). Catalysed by NAD+ synthase: nadE (JPM2_5420).
Nicotinate D-ribonucleotide <=> Nicotinate. Nicotinate D-ribonucleotide + Diphosphate + ADP + Orthophosphate <=> Nicotinate + 5-Phospho-alpha-D-ribose 1-diphosphate + ATP + H2O + H+ (R01724, EC 6.3.4.21). Catalysed by nicotinate phosphoribosyltransferase: JPM2_3260.
Nicotinate D-ribonucleoside <=> Nicotinate. Nicotinate D-ribonucleoside + Orthophosphate <=> Nicotinate + alpha-D-Ribose 1-phosphate + H+ (R02295, EC 2.4.2.1). Catalysed by purine-nucleoside phosphorylase: JPM2_0770.
Nicotinamide D-ribonucleotide <=> NAD+. ATP + Nicotinamide D-ribonucleotide <=> Diphosphate + NAD+ (R00137, EC 2.7.7.18). Catalysed by nicotinate-nucleotide adenylyltransferase: JPM2_4460.
Nicotinamide-beta-riboside <=> Nicotinamide. Nicotinamide-beta-riboside + Orthophosphate <=> Nicotinamide + alpha-D-Ribose 1-phosphate (R02294, EC 2.4.2.1). Catalysed by purine-nucleoside phosphorylase: JPM2_0770.
